Murein Biosynthesis in Paenibacillus darwinianus Br
Subsystem of EMBL GEMs Paenibacillus darwinianus Br, a genome-scale metabolic model of Paenibacillus darwinianus Br. It holds 5 reactions and 4 genes.
The model file names no subsystems; reactions are grouped by the subsystem or pathway that their identifiers have in BiGG, VMH, KEGG or MetaCyc, so a group may be only a fragment of its pathway.

- 2 Undecaprenyl-diphospho-N-acetylmuramoyl-(N-acetylglucosamine)-L-ala-D-glu-meso-2,6-diaminopimeloyl-D-ala-D-ala [cytosol] => 2 H+ [cytosol] + 2 Undecaprenyl diphosphate [cytosol] + Two linked disacharide pentapeptide murein units (uncrosslinked, middle of chain) [periplasm]. Murein polymerizing transglycosylase, encoded by WP_036581280.1 or WP_051587898.1.
- Two linked disacharide pentapeptide murein units (uncrosslinked, middle of chain) => D-Alanine + Two disacharide linked murein units, pentapeptide crosslinked tetrapeptide (A2pm->D-ala) (middle of chain) in the periplasm. Murein crosslinking transpeptidase 1A:(A2pm->D-ala) (periplasm), encoded by WP_036582828.1.
- H2O + Two disacharide linked murein units, pentapeptide crosslinked tetrapeptide (A2pm->D-ala) (middle of chain) => D-Alanine + Two disacharide linked murein units, tetrapeptide corsslinked tetrapeptide (A2pm->D-ala) (middle of chain) in the periplasm. Murein D,D-carboxypeptidase (murein5px4p) (periplasm) (EC 3.4.16.4), encoded by WP_036584232.1.
- H2O + Two linked disacharide pentapeptide murein units (uncrosslinked, middle of chain) => D-Alanine + Two linked disacharide pentapeptide and tetrapeptide murein units (uncrosslinked, middle of chain) in the periplasm. Murein D,D-carboxypeptidase (murein5p5p) (periplasm) (EC 3.4.16.4), encoded by WP_036584232.1.
- H2O + Two linked disacharide pentapeptide and tetrapeptide murein units (uncrosslinked, middle of chain) => D-Alanine + Two linked disacharide tetrapeptide murein units (uncrosslinked, middle of chain) in the periplasm. Murein D,D-carboxypeptidase (murein5p4p) (periplasm) (EC 3.4.16.4), encoded by WP_036584232.1.